Organism: Dioscorea dumetorum
Source: MapMan bin assignment (PLAZA 5.0)

Genes assigned to this bin (1):
- DDU314G0362

MapMan bin: Protein translocation > nucleus > nucleocytoplasmic transport > nuclear pore complex (NPC) > outer ring > scaffold nucleoporin (SEH1)
Identifier: 23.5.1.1.1.7
Parent bin: Protein translocation > nucleus > nucleocytoplasmic transport > nuclear pore complex (NPC) > outer ring
